GDP-mannose biosynthesis

Organism: Cucumis melo
Source: MuskmelonCyc enzyme list, placed on PMN pathways by enzyme name (computationally predicted pathway/genome database)

Identifier: PWY-5659
Pathway class: GDP-sugar Biosynthesis
Linked pathways: GDP-α-D-mannose -> GDP-L-fucose biosynthesis I (from GDP-D-mannose)
Evidence in the reference record: experimental

Summary (from the reference record of this pathway):
General Information: Most of the carbon fixed by higher plants is used in the the synthesis of the cell wall. In addition, smaller amounts are also incorporated into a variety of glycosylated molecules, such as glycoproteins, proteoglycans and glycolipids. The enzymes involved in the synthesis of these molecules are known as glycosyltransferases, which utilize nucleoside 5'-diphospho-sugars (also known as or NTP-sugars, sugar nucleotides or nucleotide sugars) as donor substrates. Two of the major points of synthesis of NTP-sugars are the synthesis of UDP-D-glucose and GDP-α-D-mannose, from which most other NTP-sugars are derived. GDP-α-D-mannose is synthesized from α-D-mannose 1-phosphate and GTP by a GDP-mannose pyrophosphorylase. GDP-mannose is a precursor for a number of other GDP-sugars including GDP-L-fucose and GDP-β-L-galactose, the latter being involved in ascorbic acid (vitamin C) biosynthesis (see L-ascorbate biosynthesis I (L-galactose pathway)). Furthermore, GDP-mannose is important for the addition of mannose residues to cell wall molecules [PMID 11226227], as well as a precursor of GDP-fucose (see GDP-L-fucose biosynthesis I (from GDP-D-mannose)), which is used to add fucose residues [PMID 10373113, 11226227].

Reactions in order:
1. α-D-glucose 6-phosphate <=> β-D-fructofuranose 6-phosphate (EC 5.3.1.9; PGLUCISOM-RXN)
   enzyme: glucose-6-phosphate isomerase, encoded by MELO3C011104.2, MELO3C010936.2
2. β-D-fructofuranose 6-phosphate <=> D-mannopyranose 6-phosphate (EC 5.3.1.8; MANNPISOM-RXN)
   enzyme: mannose-6-phosphate isomerase, encoded by MELO3C020220.2, MELO3C005458.2, MELO3C027179.2
3. D-mannopyranose 6-phosphate => α-D-mannose 1-phosphate (EC 5.4.2.8; PHOSMANMUT-RXN)
   enzyme: phosphomannomutase, encoded by MELO3C026420.2, MELO3C026482.2, MELO3C019799.2
4. H+ + α-D-mannose 1-phosphate + GTP => GDP-α-D-mannose + diphosphate (EC 2.7.7.13; 2.7.7.13-RXN)
   enzyme: mannose-1-phosphate guanylyltransferase, encoded by MELO3C017126.2, MELO3C008241.2, MELO3C009915.2

Genes (11): MELO3C011104.2, MELO3C010936.2, MELO3C020220.2, MELO3C005458.2, MELO3C027179.2, MELO3C026420.2, MELO3C026482.2, MELO3C019799.2, MELO3C017126.2, MELO3C008241.2, MELO3C009915.2
